Organism: Bucorvus abyssinicus. Proteins placed by automatic annotation (unreviewed entries).

Sub-pathway: dUMP from dCTP (dUTP route)
Step 2 of 2: dUTP diphosphatase (EC 3.6.1.23). Genes: Dut (BUCABY_R12020, A0A7K4YGW4)
  dUTP + H2O = dUMP + diphosphate + H(+) [RHEA:10248]

Pathway: dUMP biosynthesis (pyrimidine metabolism) in Bucorvus abyssinicus.
